TCA cycle in Cucumibacter marinus DSM 18995
Subsystem of EMBL GEMs Cucumibacter marinus DSM 18995, a genome-scale metabolic model of Cucumibacter marinus DSM 18995. It holds 3 reactions and 5 genes.
The model file names no subsystems; reactions are grouped by the subsystem or pathway that their identifiers have in BiGG, VMH, KEGG or MetaCyc, so a group may be only a fragment of its pathway.

1. Pyruvate carboxylase (PC), EC 6.4.1.1
   ATP + Bicarbonate + Pyruvate -> ADP + H+ + Oxaloacetate + Phosphate  (cytosol)
   Genes: WP_029042298.1

2. Pyruvate dehydrogenase (dihydrolipoamide dehydrogenase) reversible (PDHcr), EC 1.8.1.4
   NAD+ + Dihydrolipoamide -> H+ + NADH + Lipoamide  (cytosol)
   Genes: WP_029039938.1 or WP_029041290.1 or WP_029041565.1

3. Oxoglutarate dehydrogenase (lipoamide) (AKGDa), EC 1.2.4.2
   2-Oxoglutarate + H+ + Lipoamide <-> CO2 + S Succinyldihydrolipoamide  (cytosol)
   Genes: WP_029041284.1